Nitrotoluene degradation in Pandoraea sputorum
Subsystem of 93222.14 (emmamglass/ProbioticsAndWomensHealth), a genome-scale metabolic model of Pandoraea sputorum. It holds 5 reactions and 5 genes.
The model file names no subsystems; reactions are grouped by the subsystem or pathway that their identifiers have in BiGG, VMH, KEGG or MetaCyc, so a group may be only a fragment of its pathway.
Identifiers like mjd:JDM601_0190 are KEGG genes, often of other species, which seem to stand in for this genome's matching genes.

reaction | equation | compartment | EC | gene rule | PMID
acetyl-CoA:2,4-diamino-6-nitrotoluene N-acetyltransferase | 2,4-Diamino-6-nitrotoluene + Acetyl-CoA => 4-Acetamido-2-amino-6-nitrotoluene + CoA | cytosol | 2.3.1.5 | mjd:JDM601_0190 | -
R09233 | 2,4-DNT + NADH + O2 + H+ <=> 4-Methyl-5-nitrocatechol + NAD + Nitrite | cytosol | 1.14.12.-, 1.14.12.24 | pspu:NA29_24095 or pspu:NA29_24080 | -
rxn07804 | Trinitrotoluene + 2 NADPH + 2 H+ <=> 4-Hydroxylamino-2,6-dinitrotoluene + H2O + 2 NADP | cytosol | 1.-.-.- | pspu:NA29_00740 or pspu:NA29_08355 | -
rxn07807 | 2 NADH + 2 H+ + Trinitrotoluene <=> H2O + 2 NAD + 4-Hydroxylamino-2,6-dinitrotoluene | cytosol | 1.-.-.- | pspu:NA29_00740 or pspu:NA29_08355 | -
rxn07832 | 2 NADH + 2 H+ + Trinitrotoluene <=> 2-Hydroxylamino-4,6-dinitrotoluene + H2O + 2 NAD | cytosol | 1.-.-.- | pspu:NA29_00740 or pspu:NA29_08355 | -